Folate Metabolism in Desulfurobacterium atlanticum DSM 15668
Subsystem of EMBL GEMs Desulfurobacterium atlanticum DSM 15668, a genome-scale metabolic model of Desulfurobacterium atlanticum DSM 15668. It holds 12 reactions and 8 genes.
The model file names no subsystems; reactions are grouped by the subsystem or pathway that their identifiers have in BiGG, VMH, KEGG or MetaCyc, so a group may be only a fragment of its pathway.

reaction | equation | compartment | EC | gene rule | PMID
Alkaline phosphatase  Dihydroneopterin | 2-Amino-4-hydroxy-6-(erythro-1,2,3-trihydroxypropyl)dihydropteridine triphosphate + 3 H2O → Dihydroneopterin + 2 H+ + 3 Phosphate | cytosol | 3.1.3.1 | WP_089323065.1 | -
Glycolaldehyde dehydrogenase | Glycolaldehyde + H2O + NAD+ → Glycolate + 2 H+ + NADH | cytosol | 1.2.1.21 | - | -
2-amino-4-hydroxy-6-hydroxymethyldihydropteridine diphosphokinase | ATP + 2 Amino 4 hydroxy 6 hydroxymethyl 7 8 dihydropteridine → AMP + H+ + 2 Amino 4 hydroxy 6 hydroxymethyl 7 8 dihydropteridine diphosphate | cytosol | - | WP_089322925.1 | -
Dihydropteroate synthase | 4-Aminobenzoate + 2 Amino 4 hydroxy 6 hydroxymethyl 7 8 dihydropteridine diphosphate → Dihydropteroate + Diphosphate | cytosol | 2.5.1.15 | WP_089322505.1 | -
5 formethyltetrahydrofolate cyclo ligase | 5-Formyltetrahydrofolate + ATP → ADP + 5,10-Methenyltetrahydrofolate + Phosphate | cytosol | 6.3.3.2 | WP_089322463.1 | -
Methenyltetrahydrofolate cyclohydrolase | H2O + 5,10-Methenyltetrahydrofolate ⇌ 10-Formyltetrahydrofolate + H+ | cytosol | 3.5.4.9 | WP_089322045.1 | -
Formyltetrahydrofolate deformylase | 10-Formyltetrahydrofolate + H2O → Formate + H+ + 5,6,7,8-Tetrahydrofolate | cytosol | 3.5.1.10 | WP_089322240.1 | -
Glycine Cleavage System | Glycine + NAD+ + 5,6,7,8-Tetrahydrofolate → CO2 + 5,10-Methylenetetrahydrofolate + NADH + Ammonium | cytosol | 2.1.2.10 | - | -
Methylenetetrahydrofolate dehydrogenase (NADP) | 5,10-Methylenetetrahydrofolate + NADP+ ⇌ 5,10-Methenyltetrahydrofolate + NADPH | cytosol | 1.5.1.5 | WP_089322045.1 | -
Tetrahydrofolate aminomethyltransferase | H2O + 5,10-Methenyltetrahydrofolate → 5-Formyltetrahydrofolate + H+ | cytosol | 2.1.2.10 | WP_089323336.1 | -
Methylenetetrahydrofolate dehydrogenase  NAD | 5,10-Methylenetetrahydrofolate + NAD+ → 5,10-Methenyltetrahydrofolate + NADH | cytosol | 1.5.1.15 | WP_089322045.1 | -
5 10 methylenetetrahydrofolatereductase  NADPH | 2 H+ + 5,10-Methylenetetrahydrofolate + NADPH → 5-Methyltetrahydrofolate + NADP+ | cytosol | 1.5.1.20 | WP_089322573.1 | -